EMBL GEMs Sphingobium lactosutens DS20: Murein Recycling
Organism: Sphingobium lactosutens DS20
28 reactions and 20 genes.
The model file names no subsystems; reactions are grouped by the subsystem or pathway that their identifiers have in BiGG, VMH, KEGG or MetaCyc, so a group may be only a fragment of its pathway.

1. Murein D,D-endopeptidase (murein5px4p) (periplasm) (MDDEP3pp)
   H2O + Two disacharide linked murein units, pentapeptide crosslinked tetrapeptide (A2pm->D-ala) (middle of chain) -> Two linked disacharide pentapeptide and tetrapeptide murein units (uncrosslinked, middle of chain)  (periplasm)
   Genes: WP_021227285.1

2. Murein D,D-endopeptidase (murein4px4px4p) (periplasm) (MDDEP4pp)
   H2O + Three disacharide linked murein units (tetrapeptide crosslinked tetrapeptide (A2pm->D-ala) & tetrapeptide corsslinked tetrapeptide (A2pm->D-ala)) (middle of chain) -> Three disacharide linked murein units (tetrapeptide crosslinked tetrapeptide (A2pm->D-ala), one uncrosslinked tetrapaptide) (middle of chain)  (periplasm)
   Genes: WP_021227285.1

3. Murein lytic transglycosylase (murein4px4p4p) (periplasm) (MLTGY4pp)
   Three disacharide linked murein units (tetrapeptide crosslinked tetrapeptide (A2pm->D-ala), one uncrosslinked tetrapaptide) (middle of chain) -> N-Acetyl-D-glucosamine(anhydrous)N-Acetylmuramyl-tetrapeptide + Two disacharide linked murein units, tetrapeptide corsslinked tetrapeptide (A2pm->D-ala) (middle of chain)  (periplasm)
   Genes: WP_021223069.1 or WP_021226626.1 or WP_031297627.1 or WP_031298556.1 or WP_084514947.1

4. N-Acetyl-D-glucosamine(anhydrous)N-Acetylmuramyl-tetrapeptide amidase (periplasm) (AGM4PApp)
   N-Acetyl-D-glucosamine(anhydrous)N-Acetylmuramyl-tetrapeptide + H2O -> L-alanine-D-glutamate-meso-2,6-diaminoheptanedioate-D-alanine + N-Acetyl-D-glucosamine(anhydrous)N-Acetylmuramic acid  (periplasm)
   Genes: WP_031298909.1

5. GlcNAc-anhMurNAc transport in via proton symport (periplasm) (AGMt2pp)
   N-Acetyl-D-glucosamine(anhydrous)N-Acetylmuramic acid [periplasm] + H+ [periplasm] -> N-Acetyl-D-glucosamine(anhydrous)N-Acetylmuramic acid [cytosol] + H+ [cytosol]
   Genes: WP_021225020.1

6. N-Acetyl-D-glucosamine(anhydrous)N-Acetylmuramyl beta -1,4-N-acetylglucosaminidase (AGMH)
   N-Acetyl-D-glucosamine(anhydrous)N-Acetylmuramic acid + H2O -> N-Acetyl-D-glucosamine + 1,6-anhydrous-N-Acetylmuramate  (cytosol)
   Genes: WP_021225268.1 or WP_052034178.1

7. N-acetylglucosamine kinase (ACGAMK), EC 2.7.1.59
   N-Acetyl-D-glucosamine + ATP -> N-Acetyl-D-glucosamine 6-phosphate + ADP + H+  (cytosol)

8. 1,6-anhydrous-N-Acetylmuramate kinase (ANHMK)
   1,6-anhydrous-N-Acetylmuramate + ATP + H2O -> N-acetylmuramate 6-phosphate + ADP + H+  (cytosol)
   Genes: WP_021228653.1

9. GlcNAc-anhMurNAc tetrapeptide transport in via proton symport (periplasm) (AGM4Pt2pp)
   N-Acetyl-D-glucosamine(anhydrous)N-Acetylmuramyl-tetrapeptide [periplasm] + H+ [periplasm] -> N-Acetyl-D-glucosamine(anhydrous)N-Acetylmuramyl-tetrapeptide [cytosol] + H+ [cytosol]
   Genes: WP_021225020.1

10. N-Acetyl-D-glucosamine(anhydrous)N-Acetylmuramyl-tetrapeptide amidase (AGM4PA)
   N-Acetyl-D-glucosamine(anhydrous)N-Acetylmuramyl-tetrapeptide + H2O -> L-alanine-D-glutamate-meso-2,6-diaminoheptanedioate-D-alanine + N-Acetyl-D-glucosamine(anhydrous)N-Acetylmuramic acid  (cytosol)
   Genes: WP_021228698.1

11. Tetrapeptide L,D-carboxypeptidase (4PCP)
   L-alanine-D-glutamate-meso-2,6-diaminoheptanedioate-D-alanine + H2O -> L-alanine-D-glutamate-meso-2,6-diaminoheptanedioate + D-Alanine  (cytosol)
   Genes: WP_040603849.1

12. L-alanyl-gamma-D-glutamyl-meso-diaminopimelate hydrolase (LADGMDH)
   L-alanine-D-glutamate-meso-2,6-diaminoheptanedioate + H2O -> Meso-2,6-Diaminoheptanedioate + L-alanine-D-glutamate  (cytosol)

13. L-alanyl-gamma-glutamate epimerase (ALAGLUE), EC 5.1.1.20
   L-alanine-D-glutamate <-> L-alanine-L-glutamate  (cytosol)
   Genes: WP_021227279.1

14. L-alanyl-gamma-L-glutamate peptidase (LALGP), EC 3.4.13.18
   L-alanine-L-glutamate + H2O -> L-Alanine + L-Glutamate  (cytosol)

15. N-Acetyl-D-glucosamine(anhydrous)N-Acetylmuramyl-tetrapeptide L,D-carboxypeptidase (AGM4PCP)
   N-Acetyl-D-glucosamine(anhydrous)N-Acetylmuramyl-tetrapeptide + H2O -> D-Alanine + N-Acetyl-D-glucosamine(anhydrous)N-Acetylmuramyl-tripeptide  (cytosol)
   Genes: WP_040603849.1

16. N-Acetyl-D-glucosamine(anhydrous)N-Acetylmuramyl-tripeptide amidase (AGM3PA)
   N-Acetyl-D-glucosamine(anhydrous)N-Acetylmuramyl-tripeptide + H2O -> L-alanine-D-glutamate-meso-2,6-diaminoheptanedioate + N-Acetyl-D-glucosamine(anhydrous)N-Acetylmuramic acid  (cytosol)
   Genes: WP_021228698.1

17. N-Acetyl-D-glucosamine(anhydrous)N-Acetylmuramyl-tripeptide beta -1,4-N-acetylglucosaminidase (AGM3PH)
   N-Acetyl-D-glucosamine(anhydrous)N-Acetylmuramyl-tripeptide + H2O -> N-Acetyl-D-glucosamine + 1,6-anhydrous-N-Acetylmuramyl-tripeptide  (cytosol)
   Genes: WP_021225268.1 or WP_052034178.1

18. Anhydrous-N-Acetylmuramyl-tripeptide amidase (AM3PA)
   1,6-anhydrous-N-Acetylmuramyl-tripeptide + H2O -> L-alanine-D-glutamate-meso-2,6-diaminoheptanedioate + 1,6-anhydrous-N-Acetylmuramate  (cytosol)
   Genes: WP_021228698.1

19. N-Acetyl-D-glucosamine(anhydrous)N-Acetylmuramyl-tetrapeptide beta -1,4-N-acetylglucosaminidase (AGM4PH)
   N-Acetyl-D-glucosamine(anhydrous)N-Acetylmuramyl-tetrapeptide + H2O -> N-Acetyl-D-glucosamine + 1,6-anhydrous-N-Acetylmuramyl-tetrapeptide  (cytosol)
   Genes: WP_021225268.1 or WP_052034178.1

20. Anhydrous-N-Acetylmuramyl-tetrapeptide amidase (AM4PA)
   1,6-anhydrous-N-Acetylmuramyl-tetrapeptide + H2O -> L-alanine-D-glutamate-meso-2,6-diaminoheptanedioate-D-alanine + 1,6-anhydrous-N-Acetylmuramate  (cytosol)
   Genes: WP_021228698.1

21. Anhydrous-N-Acetylmuramyl-tetrapeptide L,D-carboxypeptidase (AM4PCP)
   1,6-anhydrous-N-Acetylmuramyl-tetrapeptide + H2O -> D-Alanine + 1,6-anhydrous-N-Acetylmuramyl-tripeptide  (cytosol)
   Genes: WP_040603849.1

22. Murein D,D-endopeptidase (murein4px4p) (periplasm) (MDDEP1pp)
   H2O + Two disacharide linked murein units, tetrapeptide corsslinked tetrapeptide (A2pm->D-ala) (middle of chain) -> Two linked disacharide tetrapeptide murein units (uncrosslinked, middle of chain)  (periplasm)
   Genes: WP_021227285.1

23. Murein lytic transglycosylase (murein4p4p) (periplasm) (MLTGY1pp)
   Two linked disacharide tetrapeptide murein units (uncrosslinked, middle of chain) -> 2 N-Acetyl-D-glucosamine(anhydrous)N-Acetylmuramyl-tetrapeptide  (periplasm)
   Genes: WP_021223069.1 or WP_021226626.1 or WP_031297627.1 or WP_031298556.1 or WP_084514947.1

24. Murein L,D-endopeptidase (murein5px3p) (periplasm) (MLDEP2pp)
   H2O + Two disacharide linked murein units, pentapeptide corsslinked tripeptide (A2pm->A2pm) (middle of chain) -> Two linked disacharide pentapeptide and tripeptide murein units (uncrosslinked, middle of chain)  (periplasm)
   Genes: WP_021224558.1 or WP_021224966.1 or WP_021226440.1 or WP_021227952.1 or WP_031297800.1 or WP_040603739.1

25. Murein lytic transglycosylase (murein4p3p) (periplasm) (MLTGY2pp)
   Two linked disacharide tetrapeptide and tripeptide murein units (uncrosslinked, middle of chain) -> N-Acetyl-D-glucosamine(anhydrous)N-Acetylmuramyl-tripeptide + N-Acetyl-D-glucosamine(anhydrous)N-Acetylmuramyl-tetrapeptide  (periplasm)
   Genes: WP_021223069.1 or WP_021226626.1 or WP_031297627.1 or WP_031298556.1 or WP_084514947.1

26. N-Acetyl-D-glucosamine(anhydrous)N-Acetylmuramyl-tripeptide amidase (periplasm) (AGM3PApp)
   N-Acetyl-D-glucosamine(anhydrous)N-Acetylmuramyl-tripeptide + H2O -> L-alanine-D-glutamate-meso-2,6-diaminoheptanedioate + N-Acetyl-D-glucosamine(anhydrous)N-Acetylmuramic acid  (periplasm)
   Genes: WP_031298909.1

27. GlcNAc-anhMurNAc tripeptide transport in via proton symport (periplasm) (AGM3Pt2pp)
   N-Acetyl-D-glucosamine(anhydrous)N-Acetylmuramyl-tripeptide [periplasm] + H+ [periplasm] -> N-Acetyl-D-glucosamine(anhydrous)N-Acetylmuramyl-tripeptide [cytosol] + H+ [cytosol]
   Genes: WP_021225020.1

28. Murein lytic transglycosylase (murein3p3p) (periplasm) (MLTGY3pp)
   Two linked disacharide tripeptide murein units (uncrosslinked, middle of chain) -> 2 N-Acetyl-D-glucosamine(anhydrous)N-Acetylmuramyl-tripeptide  (periplasm)
   Genes: WP_021223069.1 or WP_021226626.1 or WP_031297627.1 or WP_031298556.1 or WP_084514947.1

Genes: WP_040603849.1, WP_021228698.1, WP_031298909.1, WP_021225268.1, WP_052034178.1, WP_021225020.1, WP_021227279.1, WP_021228653.1, WP_021227285.1, WP_021224558.1, WP_021224966.1, WP_021226440.1, WP_021227952.1, WP_031297800.1, WP_040603739.1, WP_021223069.1, WP_021226626.1, WP_031297627.1, WP_031298556.1, WP_084514947.1